Organism: Avicennia marina
Source: MapMan bin assignment (PLAZA 5.0)

Large subunit epsilon (2):
MSTRG.11858, MSTRG.25749

Large subunit beta (2):
MSTRG.14010, MSTRG.1653

Medium subunit mu (1):
MSTRG.22173

Small subunit sigma (2):
MSTRG.19541, MSTRG.6030

MapMan bin: Vesicle trafficking > post-Golgi trafficking > clathrin coated vesicle (CCV) machinery > AP-4 vacuole cargo adaptor complex
Identifier: 22.3.1.5
Parent bin: Vesicle trafficking > post-Golgi trafficking > clathrin coated vesicle (CCV) machinery
Child terms with annotated genes: Vesicle trafficking > post-Golgi trafficking > clathrin coated vesicle (CCV) machinery > AP-4 vacuole cargo adaptor complex > large subunit epsilon (AP4E) (2); Vesicle trafficking > post-Golgi trafficking > clathrin coated vesicle (CCV) machinery > AP-4 vacuole cargo adaptor complex > large subunit beta (AP4B) (2); Vesicle trafficking > post-Golgi trafficking > clathrin coated vesicle (CCV) machinery > AP-4 vacuole cargo adaptor complex > medium subunit mu (AP4M) (1); Vesicle trafficking > post-Golgi trafficking > clathrin coated vesicle (CCV) machinery > AP-4 vacuole cargo adaptor complex > small subunit sigma (AP4S) (2)
